Target: H4c2; Hist1h4m; H4c16
Organism: Rattus norvegicus (translated from human by orthology)
Evidence: text mining, prediction, high-throughput screens or automatic expansion of pathway diagrams; not curated as such by hand
Identifier: P62804
Protein name: Histone H4

Text-mined or predicted regulation:
1. Tek acts on H4c2; Hist1h4m; H4c16 [REACH, Sparser; PMID 27757426, 28760776, 30036566]
2. Egf acts on H4c2; Hist1h4m; H4c16 [Sparser; PMID 25073158]
3. Egfr acts on H4c2; Hist1h4m; H4c16 [REACH, Sparser; PMID 25073158]
4. A6HC66 regulates transcription of H4c2; Hist1h4m; H4c16 [HTRIdb, PAZAR, DoRothEA confidence D; PMID 19828020]
5. Esr1 regulates transcription of H4c2; Hist1h4m; H4c16 [HTRIdb, PAZAR, DoRothEA confidence D; PMID 18414489]
6. Irf2 induces transcription of H4c2; Hist1h4m; H4c16 [ExTRI, GEREDB; PMID 11025449]
7. Transcription factors without a cited paper, each regulates transcription of H4c2; Hist1h4m; H4c16: A0A8I5ZMQ8, Foxa1 [ENCODE-distal, ENCODE-proximal, PAZAR, DoRothEA confidence D]; A6IXY6, A6JIQ4, A6K7B1, A6KID6, Fosl2, Hnf4g, Rad21, Rxra [ENCODE-distal]; A6J8V5, A6JNT8, Bcl11a, Bclaf1, Bdp1, Gata1, Gtf2b, Gtf2f1, Irf1, Irf3, Kat2a, Maff, Mef2c, Mxi1, Nelfe, Nfkb1, Nr3c1, Polr3a, Setdb1, Sin3a, Sirt6, Taf1, Taf7, Tcf12, Trim28, Usf2 [ENCODE-proximal]; A6JL80, A6JMJ5, Arid2, Brf2, Hinfp, Irf9, Klf1, Nfya, Nfyb, Pax6, Sox9, Sp4, Tead2, Tfdp1, Zfp318, Zfp644 [ReMap, DoRothEA confidence D]; A6KC47, Egr1, Epas1, Foxp1, Mitf, Runx1 [PAZAR, DoRothEA confidence D]; Cebpb, Ep300, Jun, Jund, Tbp [ENCODE-distal, ENCODE-proximal]; E2f2 [RegNetwork, TRED, DoRothEA confidence D]; Ets1 [ENCODE-proximal, JASPAR, PAZAR, DoRothEA confidence C]; Fos, Tfap2c [HOCOMOCO, PAZAR, DoRothEA confidence C]; Gata2, Tal1 [ENCODE-proximal, PAZAR, DoRothEA confidence D]; Gata3 [JASPAR, PAZAR, DoRothEA confidence C]; Hnf4a [ENCODE-distal, PAZAR, DoRothEA confidence D]; Nfe2l2 [HOCOMOCO, JASPAR, ReMap, DoRothEA confidence C]
8. Phosphorylation at Tyr52 by Tek [REACH, Sparser; PMID 27757426, 28760776, 30036566]
9. Phosphorylation at Tyr73 by Egfr [REACH, Sparser; PMID 25073158]; Egf [Sparser; PMID 25073158]